Organism: Thiobacillus denitrificans ATCC 25259. Proteins placed by automatic annotation (unreviewed entries).

Sub-pathway: thiamine diphosphate from thiamine phosphate
Step 1 of 1: thiamine-phosphate kinase (EC 2.7.4.16). Genes: thiL (Tbd_2193, Q3SGU7)
  thiamine phosphate + ATP = thiamine diphosphate + ADP [RHEA:15913]

Not placed at a step:
Other members. Genes: Tbd_1866 (Q3SEU3), Tbd_2555 (Q3SFU8)

Pathway: thiamine diphosphate biosynthesis (cofactor biosynthesis) in Thiobacillus denitrificans ATCC 25259.
